A KEGG organism pathway
Organism: Enterococcus hirae (Prokaryotes > Bacteria > Bacilli > Enterococcus)
Genes are placed on KEGG's reference pathway by orthology. The organism may not use every step.

Reaction sequence 1 (genes listed for only part of it)
1) CO2 + D-Ribulose 1,5-bisphosphate => 3-Phospho-D-glycerate. Reaction R00024. No gene is listed for this step.
2) 3-Phospho-D-glycerate => 3-Phospho-D-glyceroyl phosphate. ATP + 3-Phospho-D-glycerate <=> ADP + 3-Phospho-D-glyceroyl phosphate (R01512, EC 2.7.2.3). Catalysed by phosphoglycerate kinase: pgk (EHR_08395).
3) 3-Phospho-D-glyceroyl phosphate => D-Glyceraldehyde 3-phosphate. D-Glyceraldehyde 3-phosphate + Orthophosphate + NAD+ <=> 3-Phospho-D-glyceroyl phosphate + NADH + H+ (R01061, EC 1.2.1.12). Catalysed by glyceraldehyde 3-phosphate dehydrogenase (phosphorylating): EHR_08390, EHR_12390.
4) D-Glyceraldehyde 3-phosphate <=> Glycerone phosphate (R01015, EC 5.3.1.1). Catalysed by triosephosphate isomerase (TIM): EHR_05285, tpiA (EHR_08400).
5) D-Glyceraldehyde 3-phosphate + Glycerone phosphate => D-Fructose 1,6-bisphosphate. D-Fructose 1,6-bisphosphate <=> Glycerone phosphate + D-Glyceraldehyde 3-phosphate (R01068, EC 4.1.2.13). Catalysed by fructose-bisphosphate aldolase, class II: EHR_04570, EHR_05280, EHR_07870, EHR_07910.
6) D-Fructose 1,6-bisphosphate => D-Fructose 6-phosphate. Reaction R00762. No gene is listed for this step.
7) D-Fructose 6-phosphate + D-Glyceraldehyde 3-phosphate <=> D-Erythrose 4-phosphate + D-Xylulose 5-phosphate (R01067, EC 2.2.1.1). Catalysed by transketolase: EHR_12335.
8) D-Erythrose 4-phosphate + Glycerone phosphate => Sedoheptulose 1,7-bisphosphate. Sedoheptulose 1,7-bisphosphate <=> Glycerone phosphate + D-Erythrose 4-phosphate (R01829, EC 4.1.2.13). Catalysed by fructose-bisphosphate aldolase, class II: EHR_04570, EHR_05280, EHR_07870, EHR_07910.
9) From the product of step 7: D-Erythrose 4-phosphate + D-Fructose 6-phosphate => Sedoheptulose 7-phosphate + D-Glyceraldehyde 3-phosphate. Reaction R08575. No gene is listed for this step.
10) From the product of step 8: Sedoheptulose 1,7-bisphosphate => Sedoheptulose 7-phosphate. Reaction R01845. No gene is listed for this step.
11) Sedoheptulose 7-phosphate + D-Glyceraldehyde 3-phosphate <=> D-Ribose 5-phosphate + D-Xylulose 5-phosphate (R01641, EC 2.2.1.1). Catalysed by transketolase: EHR_12335.
12) D-Ribose 5-phosphate <=> D-Ribulose 5-phosphate (R01056, EC 5.3.1.6). Catalysed by ribose 5-phosphate isomerase A: EHR_04645.
13) From the product of step 11: D-Xylulose 5-phosphate => D-Ribulose 5-phosphate. D-Ribulose 5-phosphate <=> D-Xylulose 5-phosphate (R01529, EC 5.1.3.1). Catalysed by ribulose-phosphate 3-epimerase: EHR_05710.
14) D-Ribulose 5-phosphate => D-Ribulose 1,5-bisphosphate. Reaction R01523. No gene is listed for this step.

This pathway is Carbon fixation in photosynthetic organisms - Enterococcus hirae.
KEGG pathway ehr00710
Class: Metabolism > Energy metabolism
